Organism: Roseovarius tolerans. Proteins placed by automatic annotation (unreviewed entries).

Member. Genes: npt (ROTO_15520, A0A0L6CVM6)
  apo-[peptidyl-carrier protein] + CoA = holo-[peptidyl-carrier protein] + adenosine 3',5'-bisphosphate + H(+) [RHEA:46228]
  apo-[aryl-carrier protein] + CoA = holo-[aryl-carrier protein] + adenosine 3',5'-bisphosphate + H(+) [RHEA:48404]

Pathway: enterobactin biosynthesis (siderophore biosynthesis) in Roseovarius tolerans.
